Organism: Salinimicrobium catena. Proteins placed by automatic annotation (unreviewed entries).

Sub-pathway: protein N(6)-(lipoyl)lysine from octanoyl-[acyl-carrier-protein]
Step 1 of 2: lipoyl(octanoyl) transferase (EC 2.3.1.181). Genes: lipB (SAMN04488034_101935, A0A1H5K163)
  octanoyl-[ACP] + L-lysyl-[protein] = N(6)-octanoyl-L-lysyl-[protein] + holo-[ACP] + H(+) [RHEA:17665]
Step 2 of 2: lipoyl synthase (EC 2.8.1.8). Genes: lipA (SAMN04488034_11511, A0A1H5PFA0)
  [[Fe-S] cluster scaffold protein carrying a second [4Fe-4S](2+) cluster] + N(6)-octanoyl-L-lysyl-[protein] + 2 oxidized [2Fe-2S]-[ferredoxin] + 2 S-adenosyl-L-methionine + 4 H(+) = [[Fe-S] cluster scaffold protein] + N(6)-[(R)-dihydrolipoyl]-L-lysyl-[protein] + 4 Fe(3+) + 2 hydrogen sulfide + 2 5'-deoxyadenosine + 2 L-methionine + 2 reduced [2Fe-2S]-[ferredoxin] [RHEA:16585]

Pathway: protein lipoylation via endogenous pathway (protein modification) in Salinimicrobium catena.
